# Cellular respiration > oxidative phosphorylation > cytochrome c > CCM cytochrome c maturation system (system I)

Organism: Digitaria exilis
Source: MapMan bin assignment (PLAZA 5.0)

Cellular respiration > oxidative phosphorylation > cytochrome c > CCM cytochrome c maturation system (system I) > heme chaperone (CcmE) (2):
Dexi9A01G0029790 Dexi9B01G0028670

Cellular respiration > oxidative phosphorylation > cytochrome c > CCM cytochrome c maturation system (system I) > apocytochrome-heme assembly complex (4):
- Dexi9A01G0020690
- DexiUA01G0003830
- DexiUA01G0008470
- DexiUA01G0025840

Identifier: 2.4.4.2
Parent bin: Cellular respiration > oxidative phosphorylation > cytochrome c
Child terms with annotated genes: Cellular respiration > oxidative phosphorylation > cytochrome c > CCM cytochrome c maturation system (system I) > heme chaperone (CcmE) (2); Cellular respiration > oxidative phosphorylation > cytochrome c > CCM cytochrome c maturation system (system I) > apocytochrome-heme assembly complex (4)
